C.cajan_13168 targets
Cajanus cajan, PlantRegMap

Method: promoter scan with the factor's binding motif, no further support

Genes with the motif in their promoter (407):
C.cajan_07642, C.cajan_32494, C.cajan_32425, C.cajan_24791, C.cajan_16658, C.cajan_25016, C.cajan_44042, C.cajan_25026, C.cajan_16970, C.cajan_44068, C.cajan_04943, C.cajan_24514, C.cajan_26953, C.cajan_41676, C.cajan_06199, C.cajan_47392, C.cajan_21749, C.cajan_46630, C.cajan_46445, C.cajan_04325, C.cajan_47859, C.cajan_01657, C.cajan_07966, C.cajan_39678, C.cajan_16639,
C.cajan_24008, C.cajan_29544, C.cajan_15518, C.cajan_36397, C.cajan_10817, C.cajan_35905, C.cajan_19574, C.cajan_06336, C.cajan_42805, C.cajan_29496, C.cajan_08470, C.cajan_40102, C.cajan_05253, C.cajan_40351, C.cajan_26034, C.cajan_06981, C.cajan_09246, C.cajan_34790, C.cajan_14376, C.cajan_01472, C.cajan_31093, C.cajan_33977, C.cajan_42881, C.cajan_46806, C.cajan_14050,
C.cajan_45972, C.cajan_23145, C.cajan_25594, C.cajan_12888, C.cajan_20897, C.cajan_03324, C.cajan_12324, C.cajan_03808, C.cajan_35553, C.cajan_22078, C.cajan_04274, C.cajan_11160, C.cajan_45642, C.cajan_16465, C.cajan_47575, C.cajan_01779, C.cajan_32351, C.cajan_08530, C.cajan_18705, C.cajan_39156, C.cajan_41767, C.cajan_24431, C.cajan_02031, C.cajan_26798, C.cajan_29783,
C.cajan_08501, C.cajan_42145, C.cajan_23300, C.cajan_28871, C.cajan_43062, C.cajan_40057, C.cajan_15393, C.cajan_20606, C.cajan_28428, C.cajan_24902, C.cajan_05014, C.cajan_03303, C.cajan_40907, C.cajan_41520, C.cajan_44583, C.cajan_13973, C.cajan_36098, C.cajan_18954, C.cajan_03088, C.cajan_29974, C.cajan_03289, C.cajan_14625, C.cajan_14465, C.cajan_04269, C.cajan_41351,
C.cajan_06291, C.cajan_13472, C.cajan_17426, C.cajan_07095, C.cajan_07099, C.cajan_34220, C.cajan_07643, C.cajan_03470, C.cajan_16568, C.cajan_21109, C.cajan_03035, C.cajan_39049, C.cajan_34340, C.cajan_16299, C.cajan_07146, C.cajan_38808, C.cajan_38738, C.cajan_06793, C.cajan_15713, C.cajan_15574, C.cajan_24880, C.cajan_09848, C.cajan_07506, C.cajan_29385, C.cajan_31394,
C.cajan_18190, C.cajan_43993, C.cajan_06578, C.cajan_40373, C.cajan_28449, C.cajan_19041, C.cajan_13791, C.cajan_06780, C.cajan_15443, C.cajan_01276, C.cajan_33783, C.cajan_00219, C.cajan_19790, C.cajan_19851, C.cajan_36530, C.cajan_10182, C.cajan_45883, C.cajan_19173, C.cajan_43756, C.cajan_02330, C.cajan_00718, C.cajan_27614, C.cajan_13422, C.cajan_19222, C.cajan_46013,
C.cajan_44429, C.cajan_06501, C.cajan_26463, C.cajan_28896, C.cajan_45342, C.cajan_05380, C.cajan_41436, C.cajan_06142, C.cajan_03741, C.cajan_33175, C.cajan_07555, C.cajan_20211, C.cajan_11270, C.cajan_25257, C.cajan_19499, C.cajan_29471, C.cajan_25483, C.cajan_21656, C.cajan_29816, C.cajan_07928, C.cajan_06640, C.cajan_11187, C.cajan_01541, C.cajan_03418, C.cajan_42685,
C.cajan_44761, C.cajan_25584, C.cajan_47268, C.cajan_45960, C.cajan_01997, C.cajan_31503, C.cajan_00741, C.cajan_47389, C.cajan_04363, C.cajan_00457, C.cajan_01163, C.cajan_28785, C.cajan_34704, C.cajan_31208, C.cajan_02927, C.cajan_42474, C.cajan_48517, C.cajan_20851, C.cajan_45071, C.cajan_46796, C.cajan_20443, C.cajan_33998, C.cajan_29709, C.cajan_27034, C.cajan_14485,
C.cajan_47733, C.cajan_44763, C.cajan_31221, C.cajan_43579, C.cajan_18595, C.cajan_37021, C.cajan_25921, C.cajan_41955, C.cajan_39280, C.cajan_04412, C.cajan_03017, C.cajan_38731, C.cajan_12578, C.cajan_06038, C.cajan_15585, C.cajan_30503, C.cajan_30685, C.cajan_33519, C.cajan_23026, C.cajan_27043, C.cajan_26215, C.cajan_11660, C.cajan_46663, C.cajan_29025, C.cajan_35667,
C.cajan_44057, C.cajan_48520, C.cajan_34696, C.cajan_17235, C.cajan_08267, C.cajan_22312, C.cajan_25746, C.cajan_05866, C.cajan_07841, C.cajan_02158, C.cajan_09432, C.cajan_01393, C.cajan_36012, C.cajan_47074, C.cajan_09178, C.cajan_12217, C.cajan_07192, C.cajan_43978, C.cajan_16738, C.cajan_11026, C.cajan_19918, C.cajan_34019, C.cajan_08405, C.cajan_38497, C.cajan_45571,
C.cajan_14371, C.cajan_36633, C.cajan_39129, C.cajan_34658, C.cajan_11426, C.cajan_38580, C.cajan_00217, C.cajan_17671, C.cajan_25725, C.cajan_44442, C.cajan_48651, C.cajan_19068, C.cajan_45709, C.cajan_41048, C.cajan_33301, C.cajan_37689, C.cajan_47746, C.cajan_22460, C.cajan_43745, C.cajan_12301, C.cajan_15500, C.cajan_12121, C.cajan_06568, C.cajan_46285, C.cajan_15582,
C.cajan_09138, C.cajan_44417, C.cajan_14188, C.cajan_29281, C.cajan_30203, C.cajan_17348, C.cajan_21644, C.cajan_32190, C.cajan_37747, C.cajan_43914, C.cajan_27996, C.cajan_22932, C.cajan_01414, C.cajan_11504, C.cajan_43095, C.cajan_25957, C.cajan_11259, C.cajan_34376, C.cajan_37941, C.cajan_35898, C.cajan_05955, C.cajan_27936, C.cajan_35742, C.cajan_24278, C.cajan_19434,
C.cajan_15921, C.cajan_36873, C.cajan_41785, C.cajan_02443, C.cajan_41574, C.cajan_38304, C.cajan_33564, C.cajan_30548, C.cajan_14626, C.cajan_11554, C.cajan_00964, C.cajan_03419, C.cajan_34688, C.cajan_11678, C.cajan_25478, C.cajan_14583, C.cajan_02967, C.cajan_35850, C.cajan_27635, C.cajan_46354, C.cajan_29519, C.cajan_18332, C.cajan_03417, C.cajan_12253, C.cajan_13913,
C.cajan_11874, C.cajan_04428, C.cajan_09938, C.cajan_08111, C.cajan_28391, C.cajan_42794, C.cajan_11256, C.cajan_32783, C.cajan_06092, C.cajan_14087, C.cajan_40101, C.cajan_02173, C.cajan_06739, C.cajan_09784, C.cajan_07572, C.cajan_20302, C.cajan_04040, C.cajan_48565, C.cajan_31219, C.cajan_14081, C.cajan_25908, C.cajan_14460, C.cajan_27194, C.cajan_41051, C.cajan_22572,
C.cajan_38650, C.cajan_32950, C.cajan_06697, C.cajan_15267, C.cajan_48444, C.cajan_21973, C.cajan_02908, C.cajan_01046, C.cajan_23919, C.cajan_46692, C.cajan_20219, C.cajan_23892, C.cajan_47962, C.cajan_40290, C.cajan_27559, C.cajan_19762, C.cajan_05650, C.cajan_22917, C.cajan_12129, C.cajan_24685, C.cajan_31535, C.cajan_43533, C.cajan_12851, C.cajan_45818, C.cajan_11145,
C.cajan_32619, C.cajan_45349, C.cajan_01277, C.cajan_19172, C.cajan_13010, C.cajan_06562, C.cajan_28533, C.cajan_03593, C.cajan_26969, C.cajan_46509, C.cajan_01153, C.cajan_32349, C.cajan_12321, C.cajan_42152, C.cajan_47514, C.cajan_12805, C.cajan_20736, C.cajan_19907, C.cajan_39783, C.cajan_45459, C.cajan_25674, C.cajan_09590, C.cajan_32584, C.cajan_40960, C.cajan_40934,
C.cajan_16735, C.cajan_11983, C.cajan_26922, C.cajan_01051, C.cajan_02273, C.cajan_46971, C.cajan_22616
